indole-3-acetate biosynthesis I

Organism: Amaranthus hypochondriacus
Source: AhypochondriacusCyc enzyme list, placed on PMN pathways by enzyme name (computationally predicted pathway/genome database)

Reactions in order:
1. L-tryptophan + pyruvate <=> L-alanine + (indol-3-yl)pyruvate (EC 2.6.1.99; RXN-10139)
   no enzyme is linked to this step in the database
2. (indol-3-yl)pyruvate + NADPH + dioxygen + H+ => (indol-3-yl)acetate + CO2 + NADP+ + H2O (EC 1.14.13.168; RXNDQC-2)
   enzyme: indole-3-pyruvate monooxygenase, encoded by AH012875, AH013015, AH019216, AH021910, AH023086, AH020853, AH004970, AH016216, AH006963, AH020225

Genes (10): AH012875, AH013015, AH019216, AH021910, AH023086, AH020853, AH004970, AH016216, AH006963, AH020225

Identifier: PWYDQC-4
Synonyms: auxin biosynthesis; IPA auxin biosynthesis; IAA biosynthesis I; indole-3-acetic acid biosynthesis I
Pathway class: Auxin Biosynthesis
Evidence in the reference record: computational

Summary (from the reference record of this pathway):
The phytohormone family of auxins regulates many plant biological processes including cell division, elongation, differentiation, root initiation, tropic responses, flowering, fruit ripening, and senescence [PMID 15749753]. Indole-3-acetic acid (IAA) is the most abundant natural plant auxin. This is the main tryptophan-dependent pathway for auxin biosynthesis in Arabidopsis thaliana and most likely other plants as well [PMID 22025724, 22155950]. Prior to the work of [PMID 22025724], each of the 2 reactions in this pathway were believed to participate in separate tryptophan-dependent pathways for auxin synthesis, one involving indole-3-pyruvate (IPA) and one involving a tryptamine intermediate (see indole-3-acetate biosynthesis II for a diagram that integrates the various pathway that have been suggested for IAA biosynthesis). However, it has now been shown that both enzymes participate in a simple pathway that generates indole-3-acetate from L-tryptophan in two steps [PMID 22025724]. Studies of Arabidopsis mutants indicate that indole acetaldehyde, previously considered an intermediate in the conversion of IPA to IAA, is not formed [PMID 22025724]. The pathway has been confirmed in several ways, including expression of the Arabidopsis YUC2 protein in E coli [PMID 22025724]. Mutations in the orthologous maize genes spi1 and vt2 greatly reduce auxin levels and have severe phenotypes, indicating that this pathway is important in maize as well [PMID 18799737, 21335375]. Double spi1/vt2 mutants have the same reduction in auxin levels as the vt2 single mutant, supporting the conclusion that these genes function in the same pathway [PMID 21335375].
